Adenosylcobalamin biosynthesis in Thermoanaerobacter thermohydrosulfuricus WC1

Class: Cofactor biosynthesis. Proteins placed by automatic annotation (unreviewed entries).

Sub-pathway: adenosylcobalamin from cob(II)yrinate a,c-diamide
Step 5 of 7: adenosylcobinamide-phosphate guanylyltransferase (EC 2.7.7.62); adenosylcobinamide kinase (EC 2.7.1.156). Genes: TthWC1_0977 (M8DSQ5)
  adenosylcob(III)inamide phosphate + GTP + H(+) = adenosylcob(III)inamide-GDP + diphosphate [RHEA:22712]
  adenosylcob(III)inamide + ATP = adenosylcob(III)inamide phosphate + ADP + H(+) [RHEA:15769]
  adenosylcob(III)inamide + GTP = adenosylcob(III)inamide phosphate + GDP + H(+) [RHEA:15765]
Step 7 of 7: adenosylcobinamide-GDP ribazoletransferase (EC 2.7.8.26). Genes: cobS (TthWC1_0978, M8CYS7)
  alpha-ribazole + adenosylcob(III)inamide-GDP = adenosylcob(III)alamin + GMP + H(+) [RHEA:16049]
  alpha-ribazole 5'-phosphate + adenosylcob(III)inamide-GDP = adenosylcob(III)alamin 5'-phosphate + GMP + H(+) [RHEA:23560]

Not placed at a step:
Member: threonine-phosphate decarboxylase (EC 4.1.1.81). Genes: TthWC1_0976 (M8CYR1)
  O-phospho-L-threonine + H(+) = (R)-1-aminopropan-2-yl phosphate + CO2 [RHEA:11492]
Other members. Genes: cobQ (TthWC1_0972, M8CQP0), cobD (TthWC1_0973, M8DHF1)
